A KEGG organism pathway
Organism: Microvirga thermotolerans (Prokaryotes > Bacteria > Alphaproteobacteria > Microvirga)
The steps and any description are KEGG's general ones. This genome's genes are matched to them by orthology.

[Reactions]
- Propanoyl-CoA <=> Propenoyl-CoA. Electron-transferring flavoprotein + Propanoyl-CoA <=> Reduced electron-transferring flavoprotein + Propenoyl-CoA (R04432, EC 1.3.8.1). Catalysed by butyryl-CoA dehydrogenase: GDR74_07540.
- Propenoyl-CoA <=> 3-Hydroxypropionyl-CoA. 3-Hydroxypropionyl-CoA <=> Propenoyl-CoA + H2O (R03045, EC 4.2.1.17). Catalysed by enoyl-CoA hydratase: GDR74_18045; 3-hydroxyacyl-CoA dehydrogenase / enoyl-CoA hydratase / 3-hydroxybutyryl-CoA epimerase: GDR74_04650.
- 3-Oxopropanoate => Acetyl-CoA. 3-Oxopropanoate + CoA + NAD+ <=> Acetyl-CoA + CO2 + NADH + H+ (R00705, EC 1.2.1.18, 1.2.1.27). Catalysed by malonate-semialdehyde dehydrogenase (acetylating) / methylmalonate-semialdehyde dehydrogenase: mmsA (GDR74_02900).
- 3-Oxopropanoate => Acetyl-CoA. 3-Oxopropanoate + CoA + NADP+ <=> Acetyl-CoA + CO2 + NADPH + H+ (R00706, EC 1.2.1.18). Catalysed by malonate-semialdehyde dehydrogenase (acetylating) / methylmalonate-semialdehyde dehydrogenase: mmsA.
- 3-Oxopropanoate <=> beta-Alanine. L-Alanine + 3-Oxopropanoate <=> Pyruvate + beta-Alanine (R00907, EC 2.6.1.18). Catalysed by beta-alanine--pyruvate transaminase: GDR74_05455.
- beta-Alanine <=> 3-Oxopropanoate. beta-Alanine + 2-Oxoglutarate <=> 3-Oxopropanoate + L-Glutamate (R00908, EC 2.6.1.19). Catalysed by 4-aminobutyrate aminotransferase / (S)-3-amino-2-methylpropionate transaminase / 5-aminovalerate transaminase: gabT (GDR74_15535).
- 3-Aminopropanal => beta-Alanine. 3-Aminopropanal + NAD+ + H2O <=> beta-Alanine + NADH + H+ (R00904, EC 1.2.1.3). Catalysed by aldehyde dehydrogenase (NAD+): GDR74_08010.
- 4-Aminobutyraldehyde => 4-Aminobutanoate. 4-Aminobutyraldehyde + NAD+ + H2O <=> 4-Aminobutanoate + NADH + H+ (R02549, EC 1.2.1.19, 1.2.1.3). Catalysed by aldehyde dehydrogenase (NAD+): GDR74_08010; aminobutyraldehyde dehydrogenase: GDR74_15580.

Name of this pathway: beta-Alanine metabolism - Microvirga thermotolerans
KEGG pathway mico00410
Class: Metabolism > Metabolism of other amino acids
